One subsystem of Path2Models BMID000000142164, a genome-scale metabolic model of Sphingomonas sp. MM-1: 1 reaction and 1 gene.
The model assigns no subsystems; reactions are grouped by the KEGG pathway of their KEGG reaction, so a group may be only a fragment of its pathway. Arrows are two-way because the pipeline did not curate directions.

1. isochorismate pyruvate-lyase (salicylate-forming), EC 4.2.99.21
   pyruvate + salicylate <=> isochorismate(2-)  (intracellular)
   Genes: G432_04105
   KEGG R06602

Subsystem: Biosynthesis of siderophore group nonribosomal peptides